Protoporphyrin-IX biosynthesis in Capnocytophaga cynodegmi

Class: Porphyrin-containing compound metabolism. Proteins placed by automatic annotation (unreviewed entries).

Sub-pathway: 5-aminolevulinate from L-glutamyl-tRNA(Glu)
Step 1 of 2: glutamyl-tRNA reductase (EC 1.2.1.70). Genes: hemA (CCYN2B_100022, A0A0B7H3C7)
  (S)-4-amino-5-oxopentanoate + tRNA(Glu) + NADP(+) = L-glutamyl-tRNA(Glu) + NADPH + H(+) [RHEA:12344]
Step 2 of 2: glutamate-1-semialdehyde 2,1-aminomutase (EC 5.4.3.8). Genes: hemL (CCYN2B_140087, A0A0B7H5G5)
  (S)-4-amino-5-oxopentanoate = 5-aminolevulinate [RHEA:14265]

Sub-pathway: coproporphyrinogen-III from 5-aminolevulinate
Step 1 of 4: porphobilinogen synthase (EC 4.2.1.24). Genes: hemB (CCYN2B_250097, A0A0B7H9X3)
  2 5-aminolevulinate = porphobilinogen + 2 H2O + H(+) [RHEA:24064]
Step 4 of 4: uroporphyrinogen decarboxylase (EC 4.1.1.37). Genes: hemE (CCYN2B_60036, A0A0B7HIR2)
  uroporphyrinogen III + 4 H(+) = coproporphyrinogen III + 4 CO2 [RHEA:19865]

Sub-pathway: protoporphyrinogen-IX from coproporphyrinogen-III (AdoMet route)
Step 1 of 1: coproporphyrinogen dehydrogenase (EC 1.3.98.3). Genes: CCYN2B_60017 (A0A0B7HK67)
  coproporphyrinogen III + 2 S-adenosyl-L-methionine = protoporphyrinogen IX + 2 5'-deoxyadenosine + 2 L-methionine + 2 CO2 [RHEA:15425]

Sub-pathway: protoporphyrin-IX from protoporphyrinogen-IX
Step 1 of 1: protoporphyrinogen IX dehydrogenase (quinone) (EC 1.3.5.3). Genes: hemG (CCYN2B_140027, A0A0B7H549)
  protoporphyrinogen IX + 3 a ubiquinone = protoporphyrin IX + 3 a ubiquinol [RHEA:63936]
  protoporphyrinogen IX + 3 a quinone = protoporphyrin IX + 3 a quinol [RHEA:65032]
  protoporphyrinogen IX + 3 a menaquinone = protoporphyrin IX + 3 a menaquinol [RHEA:27409]
